Organism: Dialister invisus DSM 15470. Proteins placed by automatic annotation (unreviewed entries).

Member: glucosamine-1-phosphate N-acetyltransferase (EC 2.3.1.157); UDP-N-acetylglucosamine diphosphorylase (EC 2.7.7.23). Genes: glmU (GCWU000321_00520, C9LLY9)
  alpha-D-glucosamine 1-phosphate + acetyl-CoA = N-acetyl-alpha-D-glucosamine 1-phosphate + CoA + H(+) [RHEA:13725]
  N-acetyl-alpha-D-glucosamine 1-phosphate + UTP + H(+) = UDP-N-acetyl-alpha-D-glucosamine + diphosphate [RHEA:13509]
Member: UDP-3-O-(3-hydroxymyristoyl)glucosamine N-acyltransferase (EC 2.3.1.191). Genes: lpxD (GCWU000321_00386, C9LRB2)
  a UDP-3-O-[(3R)-3-hydroxyacyl]-alpha-D-glucosamine + a (3R)-hydroxyacyl-[ACP] = a UDP-2-N,3-O-bis[(3R)-3-hydroxyacyl]-alpha-D-glucosamine + holo-[ACP] + H(+) [RHEA:53836]

Pathway: LPS lipid A biosynthesis (bacterial outer membrane biogenesis) in Dialister invisus DSM 15470.
